A KEGG organism pathway
Organism: Apteryx mantelli mantelli (North Island brown kiwi) (Eukaryotes > Animals > Birds > Palaeognathae)
The steps and any description are KEGG's general ones. This genome's genes are matched to them by orthology.

Interactions and regulation (reference wiring, genes placed by orthology):
HRAS/KRAS/NRAS activates RAF1.
RAF1 activates MAP2K1/MAP2K2 by phosphorylation.
MAP2K1/MAP2K2 activates MAPK1 by phosphorylation.
MAPK1 activates PLA2G4F group (PLA2G4F, PLA2G4E, PLA2G4A, 106498104 [PLA2G4], 106498106 [PLA2G4], 106498151 [PLA2G4], 106498152 [PLA2G4], 106498170 [PLA2G4], 106498182 [PLA2G4], 106498213 [PLA2G4]).
VEGFA activates 106490175 [KDR].
106490175 [KDR] activates PLCG1/PLCG2/106494802 [PLCG1], SHC2, 106482268 [PTK2], PXN, CDC42, PIK3CB group (PIK3CB, PIK3CD, PIK3CA, PIK3R1, PIK3R3, PIK3R2) and 106493368 [SRC].
PLCG1/PLCG2/106494802 [PLCG1] activates PPP3CA group (PPP3CA, PPP3CC, PPP3CB, PPP3R1) and PLA2G4F group via Calcium cation.
PLCG1/PLCG2/106494802 [PLCG1] activates PRKCA/PRKCB via Diacylglycerol.
PRKCA/PRKCB activates RAF1.
PPP3CA group activates NFATC2 by dephosphorylation.
NFATC2 induces expression of 106486027 [PTGS2].
106493368 [SRC] activates PIK3CB group.
PIK3CB group activates RAC1 group (RAC1, RAC2, 106487128 [RAC3], 106487129 [RAC3]) and AKT3/AKT2/AKT1 via Phosphatidylinositol-3,4,5-trisphosphate.
AKT3/AKT2/AKT1 inhibits CASP9 by phosphorylation.
CDC42 activates MAPK13 group (MAPK13, MAPK14, MAPK12, MAPK11).
MAPK13 group activates MAPKAPK2/MAPKAPK3 by phosphorylation.
MAPKAPK2/MAPKAPK3 activates HSPB1 by phosphorylation.

Genes:
VEGFA (106485436): vascular endothelial growth factor A [K05448]
106490175: vascular endothelial growth factor receptor 2 [K05098; EC 2.7.10.1]
106494802: 1-phosphatidylinositol 4,5-bisphosphate phosphodiesterase gamma-1-like [K01116; EC 3.1.4.11]
PLCG1 (106488145): phospholipase C gamma 1 [K01116; EC 3.1.4.11]
PLCG2 (106483269): phospholipase C gamma 2 [K05859; EC 3.1.4.11]
PRKCA (106493092): protein kinase C alpha [K02677; EC 2.7.11.13]
PRKCB (106486190): protein kinase C beta [K19662; EC 2.7.11.13]
HRAS (106494862): HRas proto-oncogene, GTPase [K02833]
KRAS (106488640): KRAS proto-oncogene, GTPase [K07827]
NRAS (106485268): neuroblastoma RAS viral oncogene homolog [K07828]
RAF1 (106488826): Raf-1 proto-oncogene, serine/threonine kinase [K04366; EC 2.7.11.1]
MAP2K1 (106487663): mitogen-activated protein kinase kinase 1 [K04368; EC 2.7.12.2]
MAP2K2 (106492199): mitogen-activated protein kinase kinase 2 [K04369; EC 2.7.12.2]
MAPK1 (106486864): mitogen-activated protein kinase 1 [K04371; EC 2.7.11.24]
106498104: cytosolic phospholipase A2 zeta-like [K16342; EC 3.1.1.4]
106498106: cytosolic phospholipase A2 epsilon-like [K16342; EC 3.1.1.4]
106498151: cytosolic phospholipase A2 epsilon-like [K16342; EC 3.1.1.4]
106498152: cytosolic phospholipase A2 epsilon-like [K16342; EC 3.1.1.4]
PLA2G4F (106498154): phospholipase A2 group IVF [K16342; EC 3.1.1.4]
106498170: cytosolic phospholipase A2 epsilon-like [K16342; EC 3.1.1.4]
PLA2G4E (106498179): phospholipase A2 group IVE [K16342; EC 3.1.1.4]
106498182: cytosolic phospholipase A2 epsilon-like [K16342; EC 3.1.1.4]
106498213: cytosolic phospholipase A2 beta-like [K16342; EC 3.1.1.4]
PLA2G4A (106486026): phospholipase A2 group IVA [K16342; EC 3.1.1.4]
PPP3CA (106492052): protein phosphatase 3 catalytic subunit alpha [K04348; EC 3.1.3.16]
PPP3CC (106499981): protein phosphatase 3 catalytic subunit gamma [K04348; EC 3.1.3.16]
PPP3CB (106498910): protein phosphatase 3 catalytic subunit beta [K04348; EC 3.1.3.16]
PPP3R1 (106495909): protein phosphatase 3 regulatory subunit B, alpha [K06268]
NFATC2 (106491750): nuclear factor of activated T-cells 2 [K17332]
106486027: prostaglandin G/H synthase 2 [K11987; EC 1.14.99.1]
106482268: focal adhesion kinase 1 [K05725; EC 2.7.10.2]
SHC2 (106486386): SHC adaptor protein 2 [K17447]
PXN (106486265): paxillin [K05760]
CDC42 (106498596): cell division cycle 42 [K04393]
MAPK13 (106487858): mitogen-activated protein kinase 13 [K04441; EC 2.7.11.24]
MAPK14 (106487877): mitogen-activated protein kinase 14 [K04441; EC 2.7.11.24]
MAPK12 (106495922): mitogen-activated protein kinase 12 [K04441; EC 2.7.11.24]
MAPK11 (106495935): mitogen-activated protein kinase 11 [K04441; EC 2.7.11.24]
MAPKAPK2 (106495796): mitogen-activated protein kinase-activated protein kinase 2 [K04443; EC 2.7.11.1]
MAPKAPK3 (106492166): mitogen-activated protein kinase-activated protein kinase 3 [K04444; EC 2.7.11.1]
HSPB1 (106497316): heat shock protein family B (small) member 1 [K04455]
106493368: proto-oncogene tyrosine-protein kinase Src [K05704; EC 2.7.10.2]
PIK3CB (106496183): phosphatidylinositol-4,5-bisphosphate 3-kinase catalytic subunit beta [K00922; EC 2.7.1.153]
PIK3CD (106499152): phosphatidylinositol-4,5-bisphosphate 3-kinase catalytic subunit delta [K00922; EC 2.7.1.153]
PIK3CA (106482245): phosphatidylinositol-4,5-bisphosphate 3-kinase catalytic subunit alpha [K00922; EC 2.7.1.153]
PIK3R1 (106499441): phosphoinositide-3-kinase regulatory subunit 1 [K02649]
PIK3R3 (106485939): phosphoinositide-3-kinase regulatory subunit 3 [K02649]
PIK3R2 (106495610): phosphoinositide-3-kinase regulatory subunit 2 [K02649]
RAC1 (106491345): ras-related C3 botulinum toxin substrate 1 (rho family, small GTP binding protein Rac1) [K04392]
RAC2 (106488354): ras-related C3 botulinum toxin substrate 2 (rho family, small GTP binding protein Rac2) [K07860]
106487128: ras-related C3 botulinum toxin substrate 3-like [K07861]
106487129: ras-related C3 botulinum toxin substrate 3 [K07861]
AKT3 (106485509): AKT serine/threonine kinase 3 [K04456; EC 2.7.11.1]
AKT2 (106493726): AKT serine/threonine kinase 2 [K04456; EC 2.7.11.1]
AKT1 (106482997): AKT serine/threonine kinase 1 [K04456; EC 2.7.11.1]
CASP9 (106493414): caspase 9 [K04399; EC 3.4.22.62]

This pathway is VEGF signaling pathway - Apteryx mantelli mantelli (North Island brown kiwi).
KEGG pathway aam04370
Class: Environmental Information Processing > Signal transduction

There is now much evidence that VEGFR-2 is the major mediator of VEGF-driven responses in endothelial cells and it is considered to be a crucial signal transducer in both physiologic and pathologic angiogenesis. The binding of VEGF to VEGFR-2 leads to a cascade of different signaling pathways, resulting in the up-regulation of genes involved in mediating the proliferation and migration of endothelial cells and promoting their survival and vascular permeability. For example, the binding of VEGF to VEGFR-2 leads to dimerization of the receptor, followed by intracellular activation of the PLCgamma;PKC-Raf kinase-MEK-mitogen-activated protein kinase (MAPK) pathway and subsequent initiation of DNA synthesis and cell growth, whereas activation of the phosphatidylinositol 3' -kinase (PI3K)-Akt pathway leads to increased endothelial-cell survival. Activation of PI3K, FAK, and p38 MAPK is implicated in cell migration signaling.
